One subsystem of EMBL GEMs Microbacterium oxydans BEL4b, a genome-scale metabolic model of Microbacterium oxydans BEL4b: 4 reactions and 2 genes.
The model file names no subsystems; reactions are grouped by the subsystem or pathway that their identifiers have in BiGG, VMH, KEGG or MetaCyc, so a group may be only a fragment of its pathway.

1. FMNH2 dependent monooxygenase
   Reduced FMN + O2 + Taurine -> Aminoacetaldehyde + FMN + H+ + H2O + Sulfite  (cytosol)
   Genes: WP_045279860.1

2. Aminoacetaldehyde oxidation
   Aminoacetaldehyde + H2O + NAD+ -> Glycine + 2 H+ + NADH  (cytosol)
   Genes: WP_045278517.1

3. Thiosulfate Reductase, EC 2.8.1.3
   2 Reduced glutathione + Thiosulfate <-> Oxidized glutathione + Hydrogen sulfide + Sulfite  (cytosol)

4. Metanesulfonate reductase  NADPH2, EC 1.8.2.2
   3 H2O + 3 NADP+ + Methanethiol <-> 4 H+ + Methanesulfonate + 3 NADPH  (cytosol)

Genes: WP_045278517.1, WP_045279860.1

Subsystem: Sulfur metabolism